Vesicle trafficking > post-Golgi trafficking > target membrane fusion > regulation > tethering factor (TNO1)
Lupinus albus, MapMan bin assignment (PLAZA 5.0)

Identifier: 22.3.5.2.2
Parent bin: Vesicle trafficking > post-Golgi trafficking > target membrane fusion > regulation

Genes assigned to this bin (1):
- Lalb_Chr23g0277811
